AMP biosynthesis via de novo pathway in Anaeromyxobacter dehalogenans 2CP-1

Class: Purine metabolism. Proteins placed by automatic annotation (unreviewed entries).

Sub-pathway: AMP from IMP
Step 2 of 2: adenylosuccinate lyase (EC 4.3.2.2). Genes: A2cp1_1237 (B8JFZ3)
  N(6)-(1,2-dicarboxyethyl)-AMP = fumarate + AMP [RHEA:16853]
  (2S)-2-[5-amino-1-(5-phospho-beta-D-ribosyl)imidazole-4-carboxamido]succinate = 5-amino-1-(5-phospho-beta-D-ribosyl)imidazole-4-carboxamide + fumarate [RHEA:23920]
